Glycine, serine, alanine, and threonine metabolism in Streptomyces atratus OK008
Subsystem of EMBL GEMs Streptomyces atratus OK008, a genome-scale metabolic model of Streptomyces atratus OK008. It holds 4 reactions and 5 genes.
The model file names no subsystems; reactions are grouped by the subsystem or pathway that their identifiers have in BiGG, VMH, KEGG or MetaCyc, so a group may be only a fragment of its pathway.

reaction | equation | compartment | EC | gene rule | PMID
GLYATi: Glycine C acetyltransferase  irreversible | L-2-Amino-3-oxobutanoate + CoA => Acetyl-CoA + Glycine | cytosol | 2.3.1.37 | WP_037700688.1 | -
HSDx | L-Homoserine + NAD+ <=> L-Aspartate 4-semialdehyde + H+ + NADH | cytosol | 1.1.1.3 | WP_037689676.1 | -
THRA2i: L-allo-Threonine Aldolase | L-Allo-threonine => Acetaldehyde + Glycine | cytosol | 4.1.2.5 | WP_037698437.1 or WP_078839938.1 | -
THRAi: Threonine aldolase | L-Threonine => Acetaldehyde + Glycine | cytosol | 4.1.2.5 | WP_037689274.1 or WP_037698437.1 or WP_078839938.1 | -